Bacterial secretion system - Labilibaculum antarcticum
KEGG pathway mbas03070
Organism: Labilibaculum antarcticum (Prokaryotes > Bacteria > Bacteroidota > Labilibaculum)
Projected from a reference pathway through KEGG orthologs, so not all of it need apply to this organism.
Class: Environmental Information Processing > Membrane transport

Gram-negative bacteria secrete a wide range of proteins whose functions include biogenesis of organelles, such as pilli and flagella, nutrient acquisition, virulence, and efflux of drugs and other toxins. Six distinct secretion systems have been shown to mediate protein export through the inner and outer membranes of Gram-negative bacteria. These pathways are highly conserved throughout the Gram-negative bacterial species. In Gram-positive bacteria, secreted proteins are commonly translocated across the single membrane by the Sec pathway or the two-arginine (Tat) pathway.

## Genes
ALGA_3959: preprotein translocase subunit SecA [K03070; EC 7.4.2.8]
ALGA_2598: preprotein translocase subunit SecE [K03073]
ALGA_2195: preprotein translocase subunit SecG [K03075]
ALGA_1144: preprotein translocase subunit SecY [K03076]
ALGA_2893: signal recognition particle protein [K03106; EC 3.6.5.4]
ALGA_3969: signal recognition particle-docking protein FtsY [K03110]
ALGA_1322: sec-independent protein translocase protein TatC [K03118]
ALGA_3245: preprotein translocase subunit YajC [K03210]
ALGA_0515: hypothetical protein [K03217]
ALGA_2102: protein translocase subunit SecDF [K12257]
ALGA_0021: hypothetical protein [K12340]
ALGA_0706: hypothetical protein [K12340]
ALGA_0723: hypothetical protein [K12340]
ALGA_0825: hypothetical protein [K12340]
ALGA_1475: hypothetical protein [K12340]
ALGA_1834: hypothetical protein [K12340]
ALGA_1979: hypothetical protein [K12340]
ALGA_3935: transporter [K12340]
